Organism: Eragrostis curvula
Source: MapMan bin assignment (PLAZA 5.0)

Genes assigned to this bin (3):
- EJB05_00172
- EJB05_23903
- EJB05_52974

MapMan bin: Protein biosynthesis > ribosome biogenesis > large ribosomal subunit (LSU) > LSU processome > pre-60S ribosomal subunit nuclear export > NOC export complexes > component NOC2
Identifier: 17.1.2.2.2.1.2
Parent bin: Protein biosynthesis > ribosome biogenesis > large ribosomal subunit (LSU) > LSU processome > pre-60S ribosomal subunit nuclear export > NOC export complexes
